Organism: Nitrosomonas ureae. Proteins placed by automatic annotation (unreviewed entries).

Sub-pathway: L-homocysteine from S-adenosyl-L-homocysteine
Step 1 of 1: adenosylhomocysteinase (EC 3.13.2.1). Genes: ahcY (SAMN05216406_11020, A0A0S3ALJ6)
  S-adenosyl-L-homocysteine + H2O = L-homocysteine + adenosine [RHEA:21708]

Pathway: L-homocysteine biosynthesis (amino-acid biosynthesis) in Nitrosomonas ureae.
